Estrogen biosynthesis in Cavia porcellus

Class: Steroid biosynthesis. Proteins placed by automatic annotation (unreviewed entries).

Member: 17beta-estradiol 17-dehydrogenase (EC 1.1.1.62). Genes: Hsd17b1 (H0VX11)
  17beta-estradiol + NADP(+) = estrone + NADPH + H(+) [RHEA:24616]
  17beta-estradiol + NAD(+) = estrone + NADH + H(+) [RHEA:24612]
